A KEGG organism pathway
Organism: Ectopseudomonas composti ODT-54
Projected from a reference pathway through KEGG orthologs, so not all of it need apply to this organism.
Only part of this genome's gene assignments is listed here.

[Reactions]
* D-Glyceraldehyde 3-phosphate <=> Glycerone phosphate (R01015, EC 5.3.1.1). Catalysed by triosephosphate isomerase (TIM): tpiA (L0Y47_20200).
* D-Fructose 6-phosphate + D-Glyceraldehyde 3-phosphate <=> D-Erythrose 4-phosphate + D-Xylulose 5-phosphate (R01067, EC 2.2.1.1). Catalysed by transketolase: tkt (L0Y47_02390).
* Sedoheptulose 7-phosphate + D-Glyceraldehyde 3-phosphate <=> D-Ribose 5-phosphate + D-Xylulose 5-phosphate (R01641, EC 2.2.1.1). Catalysed by transketolase: tkt.
* D-Ribose 5-phosphate <=> D-Ribulose 5-phosphate (R01056, EC 5.3.1.6). Catalysed by ribose 5-phosphate isomerase A: rpiA (L0Y47_23795).
* Phosphoenolpyruvate => Oxaloacetate. Orthophosphate + Oxaloacetate <=> H2O + Phosphoenolpyruvate + CO2 (R00345, EC 4.1.1.31). Catalysed by phosphoenolpyruvate carboxylase: ppc (L0Y47_18590).

Name of this pathway: Carbon fixation in photosynthetic organisms - Ectopseudomonas composti ODT-54
KEGG pathway ecop00710
Class: Metabolism > Energy metabolism
